EMBL GEMs Tetragenococcus solitarius NBRC 100494: Transport, Outer Membrane
Organism: Tetragenococcus solitarius NBRC 100494
9 reactions.
The model file names no subsystems; reactions are grouped by the subsystem or pathway that their identifiers have in BiGG, VMH, KEGG or MetaCyc, so a group may be only a fragment of its pathway.

1. 1,4-alpha-D-glucan transport via diffusion (extracellular to periplasm) irreversible (14GLUCANtexi), EC 2.4.1.161
   1,4-alpha-D-glucan [extracellular space] → 1,4-alpha-D-glucan [periplasm]

2. Ketogluconate transport via diffusion  extracellular to periplasm (2DHGLCNtex)
   2-Dehydro-D-gluconate [extracellular space] ⇌ 2-Dehydro-D-gluconate [periplasm]

3. 2-oxobutanoate transport via diffusion (extracellular to periplasm) (2OBUTtex)
   2-Oxobutanoate [extracellular space] ⇌ 2-Oxobutanoate [periplasm]

4. Adenosine transport via diffusion (extracellular to periplasm) (ADNtex)
   Adenosine [extracellular space] ⇌ Adenosine [periplasm]

5. Deoxyadenosine transport via diffusion (extracellular to periplasm) (DADNtex)
   Deoxyadenosine [extracellular space] ⇌ Deoxyadenosine [periplasm]

6. Deoxycytidine transport via diffusion (extracellular to periplasm) (DCYTtex)
   Deoxycytidine [extracellular space] ⇌ Deoxycytidine [periplasm]

7. Deoxyuridine transport via diffusion (extracellular to periplasm) (DURItex)
   Deoxyuridine [extracellular space] ⇌ Deoxyuridine [periplasm]

8. Guanine transport via diffusion (extracellular to periplasm) (GUAtex)
   Guanine [extracellular space] ⇌ Guanine [periplasm]

9. Uridine transport via diffusion (extracellular to periplasm) (URItex)
   Uridine [extracellular space] ⇌ Uridine [periplasm]